# ABC transporters - Akanthomyces muscarius
KEGG pathway amus02010
Organism: Akanthomyces muscarius (Eukaryotes > Fungi > Ascomycetes > Sordariomycetes)
Derived from the reference map by orthology, which does not show that the pathway is active here.
Class: Environmental Information Processing > Membrane transport

Genes
  LMH87_009949: hypothetical protein [K05643]
  LMH87_004486: hypothetical protein [K05657]
  LMH87_009928: hypothetical protein [K05657]
  LMH87_000338: hypothetical protein [K05658; EC 7.6.2.2]
  LMH87_000655: hypothetical protein [K05658; EC 7.6.2.2]
  LMH87_001048: hypothetical protein [K05658; EC 7.6.2.2]
  LMH87_001654: hypothetical protein [K05658; EC 7.6.2.2]
  LMH87_003794: hypothetical protein [K05658; EC 7.6.2.2]
  LMH87_003894: hypothetical protein [K05658; EC 7.6.2.2]
  LMH87_004400: hypothetical protein [K05658; EC 7.6.2.2]
  LMH87_004847: hypothetical protein [K05658; EC 7.6.2.2]
  LMH87_005332: hypothetical protein [K05658; EC 7.6.2.2]
  LMH87_009712: hypothetical protein [K05658; EC 7.6.2.2]
  LMH87_012005: hypothetical protein [K05658; EC 7.6.2.2]
  LMH87_004001: hypothetical protein [K05662]
  LMH87_008824: uncharacterized protein [K05665; EC 7.6.2.3]
